GABA shunt II

Organism: Arabidopsis lyrata
Source: AlyrataCyc enzyme list, placed on PMN pathways by enzyme name (computationally predicted pathway/genome database)
The source copy stores no step order; order and directions below are inferred from shared metabolites.

Identifier: PWY-8346
Pathway class: 4-Aminobutanoate Degradation; L-glutamate Degradation
Sub-pathways: 4-aminobutanoate degradation I
Expected taxonomic range: Viridiplantae; Cyanobacteriota

Steps:
1. L-glutamate + H+ => 4-aminobutanoate + CO2 (EC 4.1.1.15; GLUTDECARBOX-RXN)
   enzyme: glutamate decarboxylase A, encoded by AL3G30910, AL2G23550, AL5G11200, AL5G11210, AL6G28400
[4-aminobutanoate degradation I]
2. 4-aminobutanoate + 2-oxoglutarate => succinate semialdehyde + L-glutamate (EC 2.6.1.19; GABATRANSAM-RXN)
   enzyme: 4-aminobutyrate aminotransferase, encoded by AL3G36410
3. succinate semialdehyde + H2O + NAD+ => succinate + NADH + 2 H+ (EC 1.2.1.24; SUCCINATE-SEMIALDEHYDE-DEHYDROGENASE-RXN)
   enzyme: succinate semialdehyde dehydrogenase (NAD+), encoded by AL2G40050
4. 2 L-glutamate + 2 oxidized ferredoxin [iron-sulfur] cluster <=> 2-oxoglutarate + L-glutamine + 2 reduced ferredoxin [iron-sulfur] cluster + 2 H+ (EC 1.4.7.1; GLUTAMATE-SYNTHASE-FERREDOXIN-RXN)
   enzyme: glutamate dehydrogenase (ferredoxin), encoded by AL6G13760, AL6G50800, AL6G25120, AL4G39190

Genes (11): AL3G30910, AL2G23550, AL5G11200, AL5G11210, AL6G28400, AL3G36410, AL2G40050, AL6G13760, AL6G50800, AL6G25120, AL4G39190
